Organism: Oryza sativa ssp. japonica
Source: MapMan bin assignment (PLAZA 5.0)

Genes assigned to this bin (1):
- LOC4329118 (WD repeat-containing protein ATCSA-1)

MapMan bin: DNA damage response > nucleotide excision repair (NER) > transcription-coupled nucleotide excision repair (TC-NER) > DNA repair protein (CSA)
Identifier: 14.6.2.1
Parent bin: DNA damage response > nucleotide excision repair (NER) > transcription-coupled nucleotide excision repair (TC-NER)
